MapMan bin: Cell wall organisation > cellulose > cellulose synthase complex (CSC) > CSC trafficking > regulatory protein (PATROL1)
Species: Pisum sativum
Database: MapMan bin assignment (PLAZA 5.0)
Identifier: 21.1.1.3.2
Parent bin: Cell wall organisation > cellulose > cellulose synthase complex (CSC) > CSC trafficking

Genes assigned to this bin (1):
- Psat4g145160
